Pyridoxal 5'-phosphate salvage in Nonomuraea pusilla

Class: Cofactor metabolism. Proteins placed by automatic annotation (unreviewed entries).

Sub-pathway: pyridoxal 5'-phosphate from pyridoxine 5'-phosphate
Step 1 of 1: pyridoxal 5'-phosphate synthase (EC 1.4.3.5). Genes: pdxH (SAMN05660976_07551, A0A1H8GG31)
  pyridoxine 5'-phosphate + O2 = pyridoxal 5'-phosphate + H2O2 [RHEA:15149]
  pyridoxamine 5'-phosphate + O2 + H2O = pyridoxal 5'-phosphate + H2O2 + NH4(+) [RHEA:15817]
